One subsystem of KBase model GCF_000263195.1, a genome-scale metabolic model of Emticicia oligotrophica DSM 17448: 14 reactions and 12 genes.
The model file names no subsystems; reactions are grouped by the subsystem or pathway that their identifiers have in BiGG, VMH, KEGG or MetaCyc, so a group may be only a fragment of its pathway.

1. ATP:D-ribulose 5-phosphotransferase, EC 2.7.1.16, 2.7.1.47
   ATP + D-Ribulose <-> ADP + H+ + D-Ribulose5-phosphate  (cytosol)
   Genes: EMTOL_RS20995

2. D-xylose aldose-ketose-isomerase, EC 5.3.1.5
   Xylose <-> D-Lyxulose  (cytosol)
   Genes: EMTOL_RS06545

3. ATP:D-xylulose 5-phosphotransferase, EC 2.7.1.17
   ATP + D-Lyxulose <-> ADP + H+ + D-Xylulose5-phosphate  (cytosol)
   Genes: EMTOL_RS10475

4. L-ribulose-5-phosphate 4-epimerase, EC 5.1.3.4
   L-ribulose-5-phosphate <-> D-Xylulose5-phosphate  (cytosol)
   Genes: EMTOL_RS20980

5. 3-Dehydro-L-gulonate:NADP+ 2-oxidoreductase, EC 1.1.1.130
   NADP + 3-Dehydro-L-gulonate <-> NADPH + H+ + 2,3-Dioxo-L-gulonate  (cytosol)
   Genes: EMTOL_RS03475

6. 3-Dehydro-L-gulonate:NAD+ 2-oxidoreductase, EC 1.1.1.130
   NAD + 3-Dehydro-L-gulonate <-> NADH + H+ + 2,3-Dioxo-L-gulonate  (cytosol)
   Genes: EMTOL_RS03475

7. D-Galacturonate aldose-ketose-isomerase, EC 5.3.1.12
   D-Galacturonate <-> D-Tagaturonate  (cytosol)
   Genes: EMTOL_RS11860

8. D-Altronate:NAD+ 3-oxidoreductase, EC 1.1.1.58
   NAD + D-Altronate <-> NADH + H+ + D-Tagaturonate  (cytosol)
   Genes: EMTOL_RS06200

9. 2,5-dioxopentanoate:NADP+ 5-oxidoreductase, EC 1.2.1.26, 1.2.1.3
   H2O + NADP + 2,5-Dioxopentanoate -> NADPH + 2-Oxoglutarate + 2 H+  (cytosol)
   Genes: EMTOL_RS07310

10. L-Arabitol:NADP+ 1-oxidoreductase, EC 1.1.1.21
   NADP + L-Lyxitol <-> NADPH + H+ + L-Arabinose  (cytosol)
   Genes: EMTOL_RS06940

11. L-Arabinose aldose-ketose-isomerase, EC 5.3.1.4
   L-Arabinose <-> L-Ribulose  (cytosol)
   Genes: EMTOL_RS20990

12. ATP:L-ribulose 5-phosphotransferase, EC 2.7.1.16
   ATP + L-Ribulose <-> ADP + H+ + L-ribulose-5-phosphate  (cytosol)
   Genes: EMTOL_RS20995

13. D-mannonate hydro-lyase, EC 4.2.1.8
   D-Mannonate -> H2O + 2-keto-3-deoxygluconate  (cytosol)
   Genes: EMTOL_RS19000 and EMTOL_RS06215

14. D-glucuronate aldose-ketose-isomerase, EC 5.3.1.12
   Glucuronate <-> D-Fructuronate  (cytosol)
   Genes: EMTOL_RS11860

Genes: EMTOL_RS10475, EMTOL_RS20980, EMTOL_RS20995, EMTOL_RS20990, EMTOL_RS06545, EMTOL_RS03475, EMTOL_RS11860, EMTOL_RS06200, EMTOL_RS07310, EMTOL_RS06940, EMTOL_RS19000, EMTOL_RS06215

Subsystem: Pentose and glucuronate interconversions